Pentose phosphate pathway - Tepidiforma bonchosmolovskayae
KEGG pathway tbh00030
Organism: Tepidiforma bonchosmolovskayae (Prokaryotes > Bacteria > Chloroflexota > Tepidiforma)
Projected from a reference pathway through KEGG orthologs, so not all of it need apply to this organism.
Class: Metabolism > Carbohydrate metabolism

The pentose phosphate pathway is a process of glucose turnover that produces NADPH as reducing equivalents and pentoses as essential parts of nucleotides. There are two different phases in the pathway. One is irreversible oxidative phase in which glucose-6P is converted to ribulose-5P by oxidative decarboxylation, and NADPH is generated. The other is reversible non-oxidative phase in which phosphorylated sugars are interconverted to generate xylulose-5P, ribulose-5P, and ribose-5P. Phosphoribosyl pyrophosphate (PRPP) formed from ribose-5P is an activated compound used in the biosynthesis of histidine and purine/pyrimidine nucleotides. This pathway map also shows the Entner-Doudoroff pathway where 6-P-gluconate is dehydrated and then cleaved into pyruvate and glyceraldehyde-3P.

## Pentose phosphate pathway, non-oxidative phase, fructose-6P => ribose-5P (module M00007, complete in this genome)
Step 1: D-Fructose 6-phosphate + D-Glyceraldehyde 3-phosphate <=> D-Erythrose 4-phosphate + D-Xylulose 5-phosphate (R01067, EC 2.2.1.1). Catalysed by transketolase: Tbon_09175, Tbon_09180.
Step 2: D-Erythrose 4-phosphate + D-Fructose 6-phosphate <=> Sedoheptulose 7-phosphate + D-Glyceraldehyde 3-phosphate. Sedoheptulose 7-phosphate + D-Glyceraldehyde 3-phosphate <=> D-Erythrose 4-phosphate + D-Fructose 6-phosphate (R08575, EC 2.2.1.2). Catalysed by transaldolase: fsa (Tbon_06455).
Step 3: Sedoheptulose 7-phosphate + D-Glyceraldehyde 3-phosphate <=> D-Ribose 5-phosphate + D-Xylulose 5-phosphate (R01641, EC 2.2.1.1). Catalysed by transketolase: Tbon_09175, Tbon_09180.
Step 4: D-Xylulose 5-phosphate <=> D-Ribulose 5-phosphate. D-Ribulose 5-phosphate <=> D-Xylulose 5-phosphate (R01529, EC 5.1.3.1). Catalysed by ribulose-phosphate 3-epimerase: rpe (Tbon_09925).
Step 5: D-Ribulose 5-phosphate <=> D-Ribose 5-phosphate. D-Ribose 5-phosphate <=> D-Ribulose 5-phosphate (R01056, EC 5.3.1.6). Catalysed by ribose 5-phosphate isomerase B: rpiB (Tbon_11500).

## Pentose phosphate pathway (Pentose phosphate cycle) (module M00004, partly present)
Step 1: beta-D-Glucose 6-phosphate => D-Glucono-1,5-lactone 6-phosphate. Reaction R02736 or R10907. No gene is listed for this step.
Step 2: D-Glucono-1,5-lactone 6-phosphate => 6-Phospho-D-gluconate. Reaction R02035. No gene is listed for this step.
Step 3: 6-Phospho-D-gluconate => D-Ribulose 5-phosphate. Reaction R01528 or R10221. No gene is listed for this step.
Step 4: D-Ribulose 5-phosphate <=> D-Xylulose 5-phosphate. Reaction R01529 (rpe), as in step 4 of module M00007.
Step 5: From the product of step 3: D-Ribulose 5-phosphate <=> D-Ribose 5-phosphate. Reaction R01056 (rpiB), as in step 5 of module M00007.
Step 6: D-Ribose 5-phosphate + D-Xylulose 5-phosphate <=> Sedoheptulose 7-phosphate + D-Glyceraldehyde 3-phosphate. Reaction R01641 (Tbon_09175, Tbon_09180), as in step 3 of module M00007.
Step 7: Sedoheptulose 7-phosphate + D-Glyceraldehyde 3-phosphate <=> D-Erythrose 4-phosphate + D-Fructose 6-phosphate. Reaction R08575 (fsa), as in step 2 of module M00007.
Step 8: D-Erythrose 4-phosphate + D-Xylulose 5-phosphate <=> D-Fructose 6-phosphate + D-Glyceraldehyde 3-phosphate. Reaction R01067 (Tbon_09175, Tbon_09180), as in step 1 of module M00007.
Step 9: D-Fructose 6-phosphate <=> alpha-D-Glucose 6-phosphate. alpha-D-Glucose 6-phosphate <=> D-Fructose 6-phosphate (R13199, EC 5.3.1.9). Catalysed by glucose-6-phosphate isomerase: Tbon_01190; glucose/mannose-6-phosphate isomerase: Tbon_02755.
Step 10: alpha-D-Glucose 6-phosphate <=> beta-D-Glucose 6-phosphate (R02739, EC 5.3.1.9). Catalysed by glucose-6-phosphate isomerase: Tbon_01190; glucose/mannose-6-phosphate isomerase: Tbon_02755.

## Further reactions
* D-Fructose 6-phosphate => D-Fructose 1,6-bisphosphate. ATP + D-Fructose 6-phosphate <=> ADP + D-Fructose 1,6-bisphosphate (R00756, EC 2.7.1.11). Catalysed by 6-phosphofructokinase 1: Tbon_12085.
* D-Fructose 1,6-bisphosphate <=> D-Glyceraldehyde 3-phosphate. D-Fructose 1,6-bisphosphate <=> Glycerone phosphate + D-Glyceraldehyde 3-phosphate (R01068, EC 4.1.2.13). Catalysed by fructose-bisphosphate aldolase, class I: Tbon_13160.
* D-Ribose 5-phosphate <=> 5-Phospho-alpha-D-ribose 1-diphosphate. ATP + D-Ribose 5-phosphate <=> AMP + 5-Phospho-alpha-D-ribose 1-diphosphate (R01049, EC 2.7.6.1). Catalysed by ribose-phosphate pyrophosphokinase: prs (Tbon_06550).
* D-Glyceraldehyde => D-Glycerate. D-Glyceraldehyde + H2O + Oxidized ferredoxin <=> D-Glycerate + H+ + Reduced ferredoxin (R08571, EC 1.2.7.5). Catalysed by aldehyde:ferredoxin oxidoreductase: Tbon_04635, Tbon_05050, Tbon_09590.
* D-Fructose 1,6-bisphosphate => D-Fructose 6-phosphate. D-Fructose 1,6-bisphosphate + H2O <=> D-Fructose 6-phosphate + Orthophosphate (R00762, EC 3.1.3.11). Catalysed by fructose-1,6-bisphosphatase II: glpX (Tbon_04070).
* alpha-D-Glucose 6-phosphate <=> beta-D-Fructose 6-phosphate (R02740, EC 5.3.1.9). Catalysed by glucose-6-phosphate isomerase: Tbon_01190; glucose/mannose-6-phosphate isomerase: Tbon_02755.
* D-Glucono-1,5-lactone => D-Gluconic acid. D-Glucono-1,5-lactone + H2O <=> D-Gluconic acid (R01519, EC 3.1.1.17). Catalysed by gluconolactonase: Tbon_01330.
* D-Ribose <=> D-Ribose 5-phosphate. ATP + D-Ribose <=> ADP + D-Ribose 5-phosphate (R01051, EC 2.7.1.15). Catalysed by ribokinase: Tbon_10240.
* Deoxyribose <=> 2-Deoxy-D-ribose 5-phosphate. 2-Deoxy-D-ribose 5-phosphate + ADP <=> Deoxyribose + ATP (R02750, EC 2.7.1.15). Catalysed by ribokinase: Tbon_10240.

## Modules complete in this genome
* PRPP biosynthesis, ribose-5P => PRPP (M00005)
* Pentose phosphate pathway, non-oxidative phase, fructose-6P => ribose-5P (M00007)
